Glyoxylate and dicarboxylate metabolism in Mobiluncus curtisii subsp holmesii ATCC 35242
Subsystem of AGORA2 Mobiluncus curtisii subsp holmesii ATCC 35242, a genome-scale metabolic model of Mobiluncus curtisii subsp holmesii ATCC 35242, version 2.01. It holds 3 reactions and 5 genes.
Reactions are grouped by the subsystem they have in other AGORA2 strains.

1. 2-Hydroxy-3-oxoadipate glyoxylate-lyase (carboxylating) (2H3OGL)
   2-Hydroxy-3-oxoadipate + CO2 ⇌ 2-Oxoglutarate + glyoxylate + H+  (cytoplasm)
   Genes: HMPREF0576_RS06430

2. Glyoxylate Oxidase (GLXO1)
   glyoxylate + H2O + NAD+ → 2 H+ + NADH + oxalate(2-)  (cytoplasm)
   Genes: HMPREF0576_RS02100

3. Phosphoglycolate Phosphatase (PGLYCP), EC 3.1.3.18
   2-phosphonatoglycolate(3-) + H2O → glycolate + phosphate  (cytoplasm)
   Genes: WP_004006991.1 or HMPREF0576_RS04370 or WP_004011476.1